Arginine and proline metabolism - Paenibacillus terrae
KEGG pathway pta00330
Organism: Paenibacillus terrae (Prokaryotes > Bacteria > Bacilli > Paenibacillus)
The steps and any description are KEGG's general ones. This genome's genes are matched to them by orthology.
Class: Metabolism > Amino acid metabolism

Polyamine biosynthesis, arginine => agmatine => putrescine => spermidine (module M00133, partly present)
Step 1: L-Arginine => Agmatine. L-Arginine <=> Agmatine + CO2 (R00566, EC 4.1.1.19). Catalysed by arginine decarboxylase: HPL003_24700.
Step 2: Agmatine => Putrescine. Reaction R01157. No gene is listed for this step.
Step 3: New starting compound: S-Adenosyl-L-methionine => S-Adenosylmethioninamine. S-Adenosyl-L-methionine + H+ <=> S-Adenosylmethioninamine + CO2 (R00178, EC 4.1.1.50). Catalysed by S-adenosylmethionine decarboxylase: HPL003_15080.
Step 4: S-Adenosylmethioninamine + Putrescine => Spermidine. S-Adenosylmethioninamine + Putrescine <=> 5'-Methylthioadenosine + Spermidine (R01920, EC 2.5.1.16). Catalysed by spermidine synthase: HPL003_22695, HPL003_08065.

Proline biosynthesis, glutamate => proline (module M00015, partly present)
Step 1: L-Glutamate => L-Glutamyl 5-phosphate. Reaction R00239. No gene is listed for this step.
Step 2: L-Glutamyl 5-phosphate => L-Glutamate 5-semialdehyde. L-Glutamate 5-semialdehyde + Orthophosphate + NADP+ <=> L-Glutamyl 5-phosphate + NADPH + H+ (R03313, EC 1.2.1.41). Catalysed by glutamate-5-semialdehyde dehydrogenase: proA (HPL003_23115).
Step 3: L-Glutamate 5-semialdehyde <=> (S)-1-Pyrroline-5-carboxylate. L-Glutamate 5-semialdehyde <=> (S)-1-Pyrroline-5-carboxylate + H2O (R03314). Non-enzymatic.
Step 4: (S)-1-Pyrroline-5-carboxylate <=> L-Proline. L-Proline + NADP+ <=> (S)-1-Pyrroline-5-carboxylate + NADPH + H+ (R01251, EC 1.5.1.2). Catalysed by pyrroline-5-carboxylate reductase: HPL003_23120.

Further reactions
(S)-1-Pyrroline-5-carboxylate <=> L-Proline. L-Proline + NAD+ <=> (S)-1-Pyrroline-5-carboxylate + NADH + H+ (R01248, EC 1.5.1.2). Catalysed by pyrroline-5-carboxylate reductase: HPL003_23120.
L-Arginine => L-Ornithine. L-Arginine + H2O <=> L-Ornithine + Urea (R00551, EC 3.5.3.1). Catalysed by arginase: HPL003_00555.
N(omega)-Hydroxyarginine => Nitric oxide. 2 N(omega)-Hydroxyarginine + Reduced flavodoxin + 2 Oxygen <=> 2 L-Citrulline + 2 Nitric oxide + Oxidized flavodoxin + 2 H2O (R11713, EC 1.14.14.47). Catalysed by nitric-oxide synthase, bacterial: HPL003_05435.
4-Guanidinobutanamide => 4-Guanidinobutanoate. 4-Guanidinobutanamide + H2O <=> 4-Guanidinobutanoate + Ammonia (R03180, EC 3.5.1.4). Catalysed by amidase: HPL003_22105.
L-Arginine => N(omega)-Hydroxyarginine. 2 L-Arginine + 2 Reduced flavodoxin + 2 Oxygen <=> 2 N(omega)-Hydroxyarginine + 2 Oxidized flavodoxin + 2 H2O (R11712, EC 1.14.14.47). Catalysed by nitric-oxide synthase, bacterial: HPL003_05435.
Agmatine => N-Carbamoylputrescine. Agmatine + H2O <=> N-Carbamoylputrescine + Ammonia (R01416, EC 3.5.3.12). Catalysed by agmatine deiminase: HPL003_21005.
N-Carbamoylputrescine => Putrescine. N-Carbamoylputrescine + H2O <=> Putrescine + CO2 + Ammonia (R01152, EC 3.5.1.53). Catalysed by N-carbamoylputrescine amidase: HPL003_21010.
Carboxyspermidine => Spermidine. Carboxyspermidine <=> Spermidine + CO2 (R09081, EC 4.1.1.96). Catalysed by carboxynorspermidine decarboxylase: HPL003_16635.
Creatinine <=> Creatine. Creatinine + H2O <=> Creatine (R01884, EC 3.5.2.10). Catalysed by creatinine amidohydrolase: HPL003_22100.
Creatinine => N-Methylhydantoin. Creatinine + H2O <=> N-Methylhydantoin + Ammonia (R02922, EC 3.5.4.21). Catalysed by cytosine/creatinine deaminase: HPL003_22070.
N-Methylhydantoin <=> N-Carbamoylsarcosine. ATP + N-Methylhydantoin + 2 H2O <=> ADP + Orthophosphate + N-Carbamoylsarcosine (R03187, EC 3.5.2.14). Catalysed by N-methylhydantoinase A: HPL003_23645; N-methylhydantoinase B: HPL003_23640.
L-1-Pyrroline-3-hydroxy-5-carboxylate => Hydroxyproline. Hydroxyproline + NAD+ <=> L-1-Pyrroline-3-hydroxy-5-carboxylate + NADH + H+ (R03291, EC 1.5.1.2). Catalysed by pyrroline-5-carboxylate reductase: HPL003_23120.
L-1-Pyrroline-3-hydroxy-5-carboxylate => Hydroxyproline. Hydroxyproline + NADP+ <=> L-1-Pyrroline-3-hydroxy-5-carboxylate + NADPH + H+ (R03293, EC 1.5.1.2). Catalysed by pyrroline-5-carboxylate reductase: HPL003_23120.
L-erythro-4-Hydroxyglutamate => (4R)-4-Hydroxy-2-oxoglutarate. L-erythro-4-Hydroxyglutamate + 2-Oxoglutarate <=> (4R)-4-Hydroxy-2-oxoglutarate + L-Glutamate (R05052, EC 2.6.1.1). Catalysed by aspartate aminotransferase: HPL003_21790.
L-Proline <=> D-Proline (R01255, EC 5.1.1.4). Catalysed by proline racemase: HPL003_12940.
Carboxynorspermidine => Norspermidine. Carboxynorspermidine <=> Norspermidine + CO2 (R09082, EC 4.1.1.96). Catalysed by carboxynorspermidine decarboxylase: HPL003_16635.
